One subsystem of Chlorella Ohadii GEM (fayazsoleymani/c_ohadii_GEM), a genome-scale metabolic model of Chlorella ohadii: 3 reactions and 2 genes.

reaction | equation | compartment | EC | gene rule | PMID
lipoyl synthase | 2 Reduced-2Fe-2S-Ferredoxins + 2 S-adenosyl-L-methionine + 2 Sulfurated-Sulfur-Acceptors + a-pyruvate-dehydrogenase-E2-protein-Nsup -> 2 Oxidized-2Fe-2S-Ferredoxins + Pyruvate-dehydrogenase-lipoate + 2 Unsulfurated-Sulfur-Acceptors + 2 5'-deoxyadenosine + 2 L-methionine | cytoplasm | 2.8.1.8 | KAI7835371.1 and KAI7838168.1 | -
lipoyl synthase | Octanoylated-Gcv-H + 2 Reduced-2Fe-2S-Ferredoxins + 2 S-adenosyl-L-methionine + 2 Sulfurated-Sulfur-Acceptors -> 2 Oxidized-2Fe-2S-Ferredoxins + 2 Unsulfurated-Sulfur-Acceptors + 2 5'-deoxyadenosine + 2 L-methionine + PROTEIN-LIPOYLLYSINE | cytoplasm | 2.8.1.8 | KAI7835371.1 and KAI7838168.1 | -
lipoyl synthase_mitochondrion | 2 S-adenosyl-L-methionine + 2 Reduced-2Fe-2S-Ferredoxins + 2 Sulfurated-Sulfur-Acceptors + a-2-oxoglutarate-dehydrogenase-E2-protei -> 2 5'-deoxyadenosine + 2 L-methionine + 2 Oxidized-2Fe-2S-Ferredoxins + 2 Unsulfurated-Sulfur-Acceptors + Oxo-glutarate-dehydrogenase-lipoyl | mitochondrion | 2.8.1.8 | KAI7835371.1 and KAI7838168.1 | -

Genes: KAI7835371.1, KAI7838168.1

Subsystem: lipoate biosynthesis and incorporation IV (yeast)